Pyridoxine 5'-phosphate biosynthesis in Actinomadura mexicana

Class: Cofactor biosynthesis. Proteins placed by automatic annotation (unreviewed entries).

Sub-pathway: pyridoxine 5'-phosphate from D-erythrose 4-phosphate
Step 3 of 5: phosphoserine transaminase (EC 2.6.1.52). Genes: serC (SAMN06265355_10327, A0A238WLI5)
  O-phospho-L-serine + 2-oxoglutarate = 3-phosphooxypyruvate + L-glutamate [RHEA:14329]
  4-(phosphooxy)-L-threonine + 2-oxoglutarate = (R)-3-hydroxy-2-oxo-4-phosphooxybutanoate + L-glutamate [RHEA:16573]
